Hydrolases: acting on carbon-nitrogen bonds, other than peptide bonds (EC 3.5) in the metabolic network rhea_HELPY of Helicobacter pylori (strain ATCC 700392 / 26695) (Campylobacter pylori)

- succinyl-diaminopimelate desuccinylase: succinate + (2S,6S)-2,6-diaminopimelate <=> N-succinyl-(2S,6S)-2,6-diaminopimelate + H2O [generic compartment 1]. Genes: HP_0212. EC 3.5.1.18
- dCTP deaminase: H(+) + dCTP + H2O <=> dUTP + NH4(+) [generic compartment 1]. Genes: HP_0372. EC 3.5.4.13
- amidase: NH4(+) + a monocarboxylate <=> a monocarboxylic acid amide + H2O [generic compartment 1]. Genes: HP_0294. EC 3.5.1.4
- peptide deformylase: N-terminal N-formyl-L-methionyl-[peptide] + H2O <=> N-terminal L-methionyl-[peptide] + formate [generic compartment 1]. Genes: HP_0793. EC 3.5.1.88
- methenyltetrahydrofolate cyclohydrolase: (6R)-10-formyltetrahydrofolate + H(+) <=> (6R)-5,10-methenyltetrahydrofolate + H2O [generic compartment 1]. Genes: HP_0577. EC 3.5.4.9
- adenosine deaminase: inosine + NH4(+) <=> adenosine + H(+) + H2O [generic compartment 1]. Genes: C694_01350. EC 3.5.4.4
- urease: hydrogencarbonate + 2 NH4(+) <=> urea + H(+) + 2 H2O [generic compartment 1]. Genes: HP_0072 or HP_0073. EC 3.5.1.5
- beta-lactamase: a beta-lactam + H2O <=> a substituted beta-amino acid [generic compartment 1]. Genes: HP_0211 or HP_0336 or HP_1098 or HP_0160 or HP_0235. EC 3.5.2.6
- GTP cyclohydrolase II: GTP + 4 H2O <=> 2,5-diamino-6-hydroxy-4-(5-phosphoribosylamino)-pyrimidine + 3 H(+) + formate + 2 phosphate [generic compartment 1]. Genes: HP_0802. EC 3.5.4.25
- GTP cyclohydrolase I: GTP + H2O <=> 7,8-dihydroneopterin 3'-triphosphate + H(+) + formate [generic compartment 1]. Genes: HP_0928 or HP_0959. EC 3.5.4.16
- asparaginase: L-asparagine + H2O <=> L-aspartate + NH4(+) [generic compartment 1]. Genes: HP_0723. EC 3.5.1.1
- UDP-3-O-acyl-N-acetylglucosamine deacetylase: a UDP-3-O-[(3R)-3-hydroxyacyl]-N-acetyl-alpha-D-glucosamine + H2O <=> acetate + a UDP-3-O-[(3R)-3-hydroxyacyl]-alpha-D-glucosamine [generic compartment 1]. Genes: HP_1052. EC 3.5.1.108
- dihydroorotase: (S)-dihydroorotate + H2O <=> N-carbamoyl-L-aspartate + H(+) [generic compartment 1]. Genes: HP_0581. EC 3.5.2.3
- formamidase: formamide + H2O <=> formate + NH4(+) [generic compartment 1]. Genes: HP_1238. EC 3.5.1.49
